# Mycolic acid biosynthesis - Achromobacter seleniivolatilans
KEGG pathway asel00074
Organism: Achromobacter seleniivolatilans (Prokaryotes > Bacteria > Betaproteobacteria > Achromobacter)
The steps and any description are KEGG's general ones. This genome's genes are matched to them by orthology.
Class: Metabolism > Lipid metabolism

Mycolic acids are alpha-alkyl, beta-hydroxy long-chain fatty acids, which are essential components of the cell walls of mycobacteria and related bacteria such as Nocardia and Rhodococcus. The structures of mycolic acids are composed of a meromycolic chain and an alpha-branch. Functional groups and carbon chain lengths vary depending on the genus, species and strain levels of bacteria. Corynebacteria also synthesize mycolic acids, called corynomycolic acids, which are shorter and less modified than mycobacterial mycolic acids. In mycobacteria, the biosynthetic pathway starts with de novo synthesis and elongation of fatty acids by FAS I and FAS II, respectively. FAS II products undergo further elongation, desaturation and modification to produce meromycolic acids, while carboxylation of very-long-chain acyl-CoA further elongated by FAS I yields carboxyacyl-CoA (alpha-branch). Mycolic beta-ketoester formed by condensation of the activated meromycolic chain and the carboxylated acyl chain, upon reduction, leads to the mature mycolate, TMM (trehalose monomycolate). Mycolyltransferase (Ag85) then catalyzes the transfer of a mycolate from TMM to the cell wall arabinogalactan and to other TMMs to form mAGP and TDM (trehalose dimycolate), respectively.

## Reactions
  Malonyl-CoA + Acyl-carrier protein => Malonyl-[acyl-carrier protein]. Malonyl-CoA + Acyl-carrier protein <=> CoA + Malonyl-[acyl-carrier protein] (R01626, EC 2.3.1.39). Catalysed by [acyl-carrier-protein] S-malonyltransferase: fabD (RAS12_15325).
  Apo-[acyl-carrier protein] => Acyl-carrier protein. CoA + Apo-[acyl-carrier protein] <=> Adenosine 3',5'-bisphosphate + Acyl-carrier protein (R01625, EC 2.7.8.7). Catalysed by holo-[acyl-carrier protein] synthase: acpS (RAS12_01805).

## Other genes on the map
  RAS12_11060: phosphopantetheine-binding protein [K02078]
  RAS12_11065: acyl carrier protein [K02078]
  acpP (RAS12_15315): acyl carrier protein [K02078]
